Cytoskeleton organisation > microtubular network > microtubule Tubulin heterodimer formation > gamma-Tubulin Ring Complex (gamma-TuRC) > regulatory component GCP-WD/NEDD1
Capsicum annuum, MapMan bin assignment (PLAZA 5.0)

Identifier: 20.1.2.1.7
Parent bin: Cytoskeleton organisation > microtubular network > microtubule Tubulin heterodimer formation > gamma-Tubulin Ring Complex (gamma-TuRC)

Genes assigned to this bin (3):
- CAN.G986.45
- CAN.G115.2
- CAN.G986.46
